# Nucleotide metabolism > purines > ribonucleotide (RN) anabolism > adenylosuccinate synthase

Organism: Asparagus officinalis
Source: MapMan bin assignment (PLAZA 5.0)

Genes assigned to this bin (2):
- evm.TU.AsparagusV1_08.1020.V1.1
- evm.TU.AsparagusV1_09.1653.V1.1

Identifier: 6.1.1.10
Parent bin: Nucleotide metabolism > purines > ribonucleotide (RN) anabolism
